Organism: Digitaria exilis
Source: MapMan bin assignment (PLAZA 5.0)

Genes assigned to this bin (2):
- Dexi1A01G0031020
- Dexi1B01G0030050

MapMan bin: Protein biosynthesis > translation initiation > Pre-Initiation Complex (PIC) module > eIF2 Met-tRNA binding factor activity > eIF2-GDP recycling complex (eIF2B) > component eIF2B-epsilon
Identifier: 17.4.1.2.3.5
Parent bin: Protein biosynthesis > translation initiation > Pre-Initiation Complex (PIC) module > eIF2 Met-tRNA binding factor activity > eIF2-GDP recycling complex (eIF2B)
